Siroheme biosynthesis in Leptospira kemamanensis

Class: Porphyrin-containing compound metabolism. Proteins placed by automatic annotation (unreviewed entries).

Sub-pathway: sirohydrochlorin from precorrin-2
Step 1 of 1: precorrin-2 dehydrogenase (EC 1.3.1.76). Genes: EHQ59_08100 (A0A4V3JQ91)
  precorrin-2 + NAD(+) = sirohydrochlorin + NADH + 2 H(+) [RHEA:15613]
